One subsystem of AGORA2 Lactobacillus jensenii 269 3, a genome-scale metabolic model of Lactobacillus jensenii 269 3, version 2.01: 3 reactions and 4 genes.
Reactions are grouped by the subsystem they have in other AGORA2 strains.

- Anserine + H2O <-> 3-Methylhistidine + beta-alanine in the cytoplasm. beta-Alanyl-N(pai)-methyl-L-histidine hydrolase, encoded by LACJE0001_RS06355.
- beta-Alanopine + H2O + NAD+ <-> beta-alanine + H+ + NADH + Pyruvate in the cytoplasm. N-(D-1-carboxyethyl)-beta-alanine:NAD+ oxidoreductase(beta-alanine-forming), encoded by LACJE0001_RS01750.
- H2O + N-Acetyl-beta-alanine <-> Acetate + beta-alanine in the cytoplasm. N-Acetyl-beta-alanine amidohydrolase, encoded by LACJE0001_RS00095 or nagA.

Genes: LACJE0001_RS06355, LACJE0001_RS01750, LACJE0001_RS00095, nagA

Subsystem: Beta-alanine metabolism